Coenzyme A biosynthesis in Vibrio furnissii

Class: Cofactor biosynthesis. Proteins placed by automatic annotation (unreviewed entries).

Sub-pathway: CoA from (R)-pantothenate
Step 1 of 5: pantothenate kinase (EC 2.7.1.33). Genes: coaA (AMR76_22595, A0A0Q2RHG5)
  (R)-pantothenate + ATP = (R)-4'-phosphopantothenate + ADP + H(+) [RHEA:16373]
Step 3 of 5: phosphopantothenoylcysteine decarboxylase (EC 4.1.1.36); phosphopantothenate--cysteine ligase (CTP) (EC 6.3.2.5). Genes: coaBC (AMR76_21975, A0A0Q2MVE4)
  N-[(R)-4-phosphopantothenoyl]-L-cysteine + H(+) = (R)-4'-phosphopantetheine + CO2 [RHEA:16793]
  (R)-4'-phosphopantothenate + L-cysteine + CTP = N-[(R)-4-phosphopantothenoyl]-L-cysteine + CMP + diphosphate + H(+) [RHEA:19397]
Step 4 of 5: pantetheine-phosphate adenylyltransferase (EC 2.7.7.3). Genes: coaD (AMR76_21930, A0A0Q2RI05)
  (R)-4'-phosphopantetheine + ATP + H(+) = 3'-dephospho-CoA + diphosphate [RHEA:19801]
Step 5 of 5: dephospho-CoA kinase (EC 2.7.1.24). Genes: coaE (AMR76_15335, A0A0Q2SC01)
  3'-dephospho-CoA + ATP = ADP + CoA + H(+) [RHEA:18245]
